Isopentenyl diphosphate biosynthesis via DXP pathway in Telmatocola sphagniphila

Class: Isoprenoid biosynthesis. Proteins placed by automatic annotation (unreviewed entries).

Sub-pathway: isopentenyl diphosphate from 1-deoxy-D-xylulose 5-phosphate
Step 1 of 6: 1-deoxy-D-xylulose-5-phosphate reductoisomerase (EC 1.1.1.267). Genes: dxr (KIH39_02525, A0A8E6B7R1)
  2-C-methyl-D-erythritol 4-phosphate + NADP(+) = 1-deoxy-D-xylulose 5-phosphate + NADPH + H(+) [RHEA:13717]
Step 2 of 6: 2-C-methyl-D-erythritol 4-phosphate cytidylyltransferase (EC 2.7.7.60). Genes: ispD (KIH39_05080, A0A8E6EW01)
  2-C-methyl-D-erythritol 4-phosphate + CTP + H(+) = 4-CDP-2-C-methyl-D-erythritol + diphosphate [RHEA:13429]
Step 3 of 6: 4-(cytidine 5'-diphospho)-2-C-methyl-D-erythritol kinase (EC 2.7.1.148). Genes: ispE (KIH39_01390, A0A8E6B8Q8)
  4-CDP-2-C-methyl-D-erythritol + ATP = 4-CDP-2-C-methyl-D-erythritol 2-phosphate + ADP + H(+) [RHEA:18437]
Step 4 of 6: 2-C-methyl-D-erythritol 2,4-cyclodiphosphate synthase (EC 4.6.1.12). Genes: ispF (KIH39_21555, A0A8E6B3W3)
  4-CDP-2-C-methyl-D-erythritol 2-phosphate = 2-C-methyl-D-erythritol 2,4-cyclic diphosphate + CMP [RHEA:23864]
Step 5 of 6: (E)-4-hydroxy-3-methylbut-2-enyl-diphosphate synthase (flavodoxin) (EC 1.17.7.3). Genes: ispG (KIH39_02850, A0A8E6EVK9)
  (2E)-4-hydroxy-3-methylbut-2-enyl diphosphate + oxidized [flavodoxin] + H2O + 2 H(+) = 2-C-methyl-D-erythritol 2,4-cyclic diphosphate + reduced [flavodoxin] [RHEA:43604]
Step 6 of 6: 4-hydroxy-3-methylbut-2-enyl diphosphate reductase (EC 1.17.7.4). Genes: ispH (KIH39_12395, A0A8E6BCI5)
  isopentenyl diphosphate + 2 oxidized [2Fe-2S]-[ferredoxin] + H2O = (2E)-4-hydroxy-3-methylbut-2-enyl diphosphate + 2 reduced [2Fe-2S]-[ferredoxin] + 2 H(+) [RHEA:24488]
  dimethylallyl diphosphate + 2 oxidized [2Fe-2S]-[ferredoxin] + H2O = (2E)-4-hydroxy-3-methylbut-2-enyl diphosphate + 2 reduced [2Fe-2S]-[ferredoxin] + 2 H(+) [RHEA:24825]
